PlantSEED subsystem: Tryptophan metabolism

Organism: Eutrema salsugineum. PlantSEED functional roles with their genes and reactions; genes were assigned by protein similarity to curated Arabidopsis enzymes.

Anthranilate synthase, amidotransferase component (EC 4.1.3.27)
  genes: Thhalv10008447m
  L-Glutamine + Chorismate => Pyruvate + L-Glutamate + H+ + Anthranilate
Anthranilate synthase, aminase component (EC 4.1.3.27)
  genes: Thhalv10016377m, Thhalv10013041m
  L-Glutamine + Chorismate => Pyruvate + L-Glutamate + H+ + Anthranilate
Anthranilate phosphoribosyltransferase (EC 2.4.2.18)
  genes: Thhalv10013530m
  Anthranilate + PRPP => PPi + N-5-phosphoribosyl-anthranilate
Phosphoribosylanthranilate isomerase (EC 5.3.1.24)
  genes: Thhalv10014368m
  N-5-phosphoribosyl-anthranilate <=> 1-(2-carboxyphenylamino)-1-deoxyribulose 5-phosphate
Indole-3-glycerol phosphate synthase (EC 4.1.1.48)
  genes: Thhalv10002557m, Thhalv10004384m
  H+ + 1-(2-carboxyphenylamino)-1-deoxyribulose 5-phosphate => H2O + CO2 + Indoleglycerol phosphate
Tryptophan synthase alpha chain (EC 4.2.1.20)
  genes: Thhalv10010558m
  Indoleglycerol phosphate <=> Glyceraldehyde3-phosphate + indol
Tryptophan synthase beta chain (EC 4.2.1.20)
  genes: Thhalv10009923m, Thhalv10013439m, Thhalv10025097m
  L-Serine + indol => H2O + L-Tryptophan

Class: Amino acids

MetaCyc pathways covered: L-tryptophan biosynthesis